Transport, Inner Membrane in Clostridium argentinense 89G
Subsystem of EMBL GEMs Clostridium argentinense 89G, a genome-scale metabolic model of Clostridium argentinense 89G. It holds 84 reactions and 40 genes.
The model file names no subsystems; reactions are grouped by the subsystem or pathway that their identifiers have in BiGG, VMH, KEGG or MetaCyc, so a group may be only a fragment of its pathway.

reaction | equation | compartment | EC | gene rule | PMID
12DGR120tipp: 1,2 diacylglycerol transport via flipping (periplasm to cytoplasm, n-C12:0) | 1,2-Diacyl-sn-glycerol (didodecanoyl, n-C12:0) [periplasm] -> 1,2-Diacyl-sn-glycerol (didodecanoyl, n-C12:0) [cytosol] | several | - | - | -
12DGR140tipp: 1,2 diacylglycerol transport via flipping (periplasm to cytoplasm, n-C14:0) | 1,2-Diacyl-sn-glycerol (ditetradecanoyl, n-C14:0) [periplasm] -> 1,2-Diacyl-sn-glycerol (ditetradecanoyl, n-C14:0) [cytosol] | several | - | - | -
12DGR160tipp: 1,2 diacylglycerol transport via flipping (periplasm to cytoplasm, n-C16:0) | 1,2-Diacyl-sn-glycerol (dihexadecanoyl, n-C16:0) [periplasm] -> 1,2-Diacyl-sn-glycerol (dihexadecanoyl, n-C16:0) [cytosol] | several | - | - | -
12DGR161tipp: 1,2 diacylglycerol transport via flipping (periplasm to cytoplasm, n-C16:1) | 1,2-Diacyl-sn-glycerol (dihexadec-9-enoyl, n-C16:1) [periplasm] -> 1,2-Diacyl-sn-glycerol (dihexadec-9-enoyl, n-C16:1) [cytosol] | several | - | - | -
12DGR180tipp: 1,2 diacylglycerol transport via flipping (periplasm to cytoplasm, n-C18:0) | 1,2-Diacyl-sn-glycerol (dioctadecanoyl, n-C18:0) [periplasm] -> 1,2-Diacyl-sn-glycerol (dioctadecanoyl, n-C18:0) [cytosol] | several | - | - | -
12DGR181tipp: 1,2 diacylglycerol transport via flipping (periplasm to cytoplasm, n-C18:1) | 1,2-Diacyl-sn-glycerol (dioctadec-11-enoyl, n-C18:1) [periplasm] -> 1,2-Diacyl-sn-glycerol (dioctadec-11-enoyl, n-C18:1) [cytosol] | several | - | - | -
2AGPE141tipp: 2-Acyl-sn-glycero-3-phosphoethanolamine (n-C14:1) transporter via facilitated diffusion (periplasm) | 2-Acyl-sn-glycero-3-phosphoethanolamine (n-C14:1) [periplasm] -> 2-Acyl-sn-glycero-3-phosphoethanolamine (n-C14:1) [cytosol] | several | - | - | -
2AGPE180tipp: 2-Acyl-sn-glycero-3-phosphoethanolamine (n-C18:0) transporter via facilitated diffusion (periplasm) | 2-Acyl-sn-glycero-3-phosphoethanolamine (n-C18:0) [periplasm] -> 2-Acyl-sn-glycero-3-phosphoethanolamine (n-C18:0) [cytosol] | several | - | - | -
2AGPG120tipp: 2-Acyl-sn-glycero-3-phosphoglycerol (n-C12:0) transporter via facilitated diffusion (periplasm) | 2-Acyl-sn-glycero-3-phosphoglycerol (n-C12:0) [periplasm] -> 2-Acyl-sn-glycero-3-phosphoglycerol (n-C12:0) [cytosol] | several | - | - | -
2AGPG140tipp: 2-Acyl-sn-glycero-3-phosphoglycerol (n-C14:0) transporter via facilitated diffusion (periplasm) | 2-Acyl-sn-glycero-3-phosphoglycerol (n-C14:0) [periplasm] -> 2-Acyl-sn-glycero-3-phosphoglycerol (n-C14:0) [cytosol] | several | - | - | -
2AGPG160tipp: 2-Acyl-sn-glycero-3-phosphoglycerol (n-C16:0) transporter via facilitated diffusion (periplasm) | 2-Acyl-sn-glycero-3-phosphoglycerol (n-C16:0) [periplasm] -> 2-Acyl-sn-glycero-3-phosphoglycerol (n-C16:0) [cytosol] | several | - | - | -
2DHGLCNkt_tpp: 2DHGLCNkt tpp | H+ [periplasm] + 2-Dehydro-D-gluconate [periplasm] -> H+ [cytosol] + 2-Dehydro-D-gluconate [cytosol] | several | - | - | -
2OBUTt2ipp: 2-oxobutanoate transport out via proton symport (periplasm) | 2-Oxobutanoate [cytosol] + H+ [cytosol] -> H+ [periplasm] + 2-Oxobutanoate [periplasm] | several | - | - | -
4HOXPACt2pp: 4 hydroxyphenylacetate transport in via proton symport periplasm | H+ [periplasm] + 4-Hydroxyphenylacetate [periplasm] -> H+ [cytosol] + 4-Hydroxyphenylacetate [cytosol] | several | - | WP_039632160.1 | -
5DGLCNt2rpp: 5-Dehydro-D-gluconate transport via proton symport, reversible (periplasm) | 5-Dehydro-D-gluconate [periplasm] + H+ [periplasm] <-> 5-Dehydro-D-gluconate [cytosol] + H+ [cytosol] | several | - | WP_039636450.1 | -
ACACt2pp: Acetoacetate transport via proton symport  (periplasm) | Acetoacetate [periplasm] + H+ [periplasm] <-> Acetoacetate [cytosol] + H+ [cytosol] | several | - | WP_039635091.1 | -
ADEt2rpp: Adenine transport via proton symport (reversible) (periplasm) | Adenine [periplasm] + H+ [periplasm] <-> Adenine [cytosol] + H+ [cytosol] | several | - | WP_039631480.1 | -
ALAALAabcpp: D-alanyl-D-alanine (DalaDala) transport via ABC system (periplasm) | ATP [cytosol] + H2O [cytosol] + D-Alanyl-D-alanine [periplasm] -> ADP [cytosol] + D-Alanyl-D-alanine [cytosol] + H+ [cytosol] + Phosphate [cytosol] | several | - | WP_039634681.1 and WP_039636296.1 and WP_039636298.1 and WP_039636300.1 and WP_052268272.1 | -
ALAt4pp: L-alanine transport in via sodium symport (periplasm) | L-Alanine [periplasm] + Sodium [periplasm] -> L-Alanine [cytosol] + Sodium [cytosol] | several | - | WP_039629799.1 | -
ARGAGMt7pp: Arginine/agmatine antiport (periplasm) | Agmatine [cytosol] + L-Arginine [periplasm] <-> L-Arginine [cytosol] + Agmatine [periplasm] | several | - | WP_039630356.1 | -
ARGORNt7pp: Arginine/ornithine antiporter (periplasm) | Ornithine [cytosol] + L-Arginine [periplasm] <-> L-Arginine [cytosol] + Ornithine [periplasm] | several | - | WP_039635914.1 | -
ASPt2pp: L-aspartate transport in via proton symport (periplasm) | L-Aspartate [periplasm] + H+ [periplasm] -> L-Aspartate [cytosol] + H+ [cytosol] | several | - | WP_080619095.1 | -
BUTt2rpp: Butyrate transport via proton symport, reversible (periplasm) | Butyrate (n-C4:0) [periplasm] + H+ [periplasm] <-> Butyrate (n-C4:0) [cytosol] + H+ [cytosol] | several | - | WP_039635091.1 | -
BZALt2pp: Benzaldehyde transport in via proton symport (periplasm) | H+ [periplasm] + Benzaldehyde [periplasm] -> H+ [cytosol] + Benzaldehyde [cytosol] | several | - | - | -
CA2abcpp: Calcium transport via ABC system (periplasm) | ATP [cytosol] + H2O [cytosol] + Calcium [periplasm] -> ADP [cytosol] + Calcium [cytosol] + H+ [cytosol] + Phosphate [cytosol] | several | 3.6.3.8 | WP_052268179.1 or WP_080619041.1 | -
CELBpts: Cellobiose transport via PEPPyr PTS | Phosphoenolpyruvate [cytosol] + Cellobiose [extracellular space] -> Pyruvate [cytosol] + 6pgg c [cytosol] | several | - | (WP_039632001.1 and WP_039632316.1 and WP_039632329.1) or (WP_039632001.1 and WP_039632314.1 and WP_039632316.1 and WP_039632320.1 and WP_039632329.1) | -
CGLYabcpp: L-Cysteinylglycine (Cys-Gly) transport via ABC system (periplasm) | ATP [cytosol] + H2O [cytosol] + Cys-Gly [periplasm] -> ADP [cytosol] + Cys-Gly [cytosol] + H+ [cytosol] + Phosphate [cytosol] | several | - | WP_039634681.1 and WP_039636296.1 and WP_039636298.1 and WP_039636300.1 and WP_052268272.1 | -
CUabcpp: Copper transport via ABC system (periplasm) | ATP [cytosol] + H2O [cytosol] + Cu2+ [periplasm] -> ADP [cytosol] + Cu2+ [cytosol] + H+ [cytosol] + Phosphate [cytosol] | several | 3.6.3.4 | WP_039631545.1 and WP_039631547.1 and WP_080618920.1 | -
CYSabcpp: L-cysteine uptake via ABC system (periplasm) | ATP [cytosol] + H2O [cytosol] + L-Cysteine [periplasm] -> ADP [cytosol] + L-Cysteine [cytosol] + H+ [cytosol] + Phosphate [cytosol] | several | 3.6.3.21 | WP_039636932.1 and WP_039636934.1 and WP_039637442.1 | -
CYTDt2pp: Cytidine transport in via proton symport (periplasm) | Cytidine [periplasm] + H+ [periplasm] <-> Cytidine [cytosol] + H+ [cytosol] | several | - | - | -
DALAt2pp: D-alanine transport in via proton symport (periplasm) | D-Alanine [periplasm] + H+ [periplasm] -> D-Alanine [cytosol] + H+ [cytosol] | several | - | - | -
FE3Gabcpp: Iron (III) transport via ABC system (GTP) (periplasm) | GTP [cytosol] + H2O [cytosol] + Fe3+ [periplasm] -> Fe3+ [cytosol] + GDP [cytosol] + H+ [cytosol] + Phosphate [cytosol] | several | - | WP_039632126.1 | -
G3PEabcpp: Sn-glycerol-3-phosphoethanolamine transport via ABC system (periplasm) | ATP [cytosol] + H2O [cytosol] + Sn-Glycero-3-phosphoethanolamine [periplasm] -> ADP [cytosol] + Sn-Glycero-3-phosphoethanolamine [cytosol] + H+ [cytosol] + Phosphate [cytosol] | several | - | - | -
G3PGabcpp: Sn-glycerol-3-phosphoglycerol transport via ABC system (periplasm) | ATP [cytosol] + H2O [cytosol] + Glycerophosphoglycerol [periplasm] -> ADP [cytosol] + Glycerophosphoglycerol [cytosol] + H+ [cytosol] + Phosphate [cytosol] | several | - | - | -
GLCNt2rpp: D-gluconate transport via proton symport, reversible (periplasm) | D-Gluconate [periplasm] + H+ [periplasm] <-> D-Gluconate [cytosol] + H+ [cytosol] | several | - | WP_039636450.1 | -
GLUt2rpp: L-glutamate transport via proton symport, reversible (periplasm) | L-Glutamate [periplasm] + H+ [periplasm] <-> L-Glutamate [cytosol] + H+ [cytosol] | several | - | WP_080619095.1 | -
GLUt4pp: Na+/glutamate symport (periplasm) | L-Glutamate [periplasm] + Sodium [periplasm] -> L-Glutamate [cytosol] + Sodium [cytosol] | several | - | WP_039635036.1 | -
GLYCLTt2rpp: Glycolate transport via proton symport, reversible (periplasm) | Glycolate [periplasm] + H+ [periplasm] <-> Glycolate [cytosol] + H+ [cytosol] | several | - | - | -
GLYCtpp: Glycerol transport via channel (periplasm) | Glycerol [cytosol] <-> Glycerol [periplasm] | several | - | none (spontaneous) | -
GLYt4pp: Glycine transport in via sodium symport (periplasm) | Glycine [periplasm] + Sodium [periplasm] -> Glycine [cytosol] + Sodium [cytosol] | several | - | WP_039629799.1 | -
GSNt2pp: Guanosine transport in via proton symport (periplasm) | Guanosine [periplasm] + H+ [periplasm] -> Guanosine [cytosol] + H+ [cytosol] | several | - | - | -
GTHRDabc2pp: Glutathione export via ABC system (cytoplasm to periplasm) | ATP [cytosol] + Reduced glutathione [cytosol] + H2O [cytosol] -> ADP [cytosol] + H+ [cytosol] + Phosphate [cytosol] + Reduced glutathione [periplasm] | several | - | WP_039630096.1 | -
GUAt2pp: Guanine transport in via proton symport (periplasm) | Guanine [periplasm] + H+ [periplasm] -> Guanine [cytosol] + H+ [cytosol] | several | - | WP_039634953.1 | -
H2Otpp: H2O transport via diffusion (periplasm) | H2O [periplasm] <-> H2O [cytosol] | several | - | none (spontaneous) | -
HEXt2rpp: Hexanoate transport via proton symport, reversible (periplasm) | H+ [periplasm] + Hexanoate (n-C6:0) [periplasm] <-> H+ [cytosol] + Hexanoate (n-C6:0) [cytosol] | several | - | WP_039635091.1 | -
HXANt2pp: Hypoxanthine transport in via proton symport (periplasm) | H+ [periplasm] + Hypoxanthine [periplasm] -> H+ [cytosol] + Hypoxanthine [cytosol] | several | - | WP_039634953.1 | -
HYXNtpp: Hypoxanthine transport (periplasm) | Hypoxanthine [periplasm] <-> Hypoxanthine [cytosol] | several | - | - | -
PA120abcpp: Phosphatidate transport via ABC system (n-C12:0, periplasm) | ATP [cytosol] + H2O [cytosol] + 1,2-didodecanoyl-sn-glycerol 3-phosphate [cytosol] -> ADP [cytosol] + H+ [cytosol] + Phosphate [cytosol] + 1,2-didodecanoyl-sn-glycerol 3-phosphate [periplasm] | several | - | WP_039630612.1 or WP_039632923.1 | -
PA140abcpp: Phosphatidate transport via ABC system (n-C14:0, periplasm) | ATP [cytosol] + H2O [cytosol] + 1,2-ditetradecanoyl-sn-glycerol 3-phosphate [cytosol] -> ADP [cytosol] + H+ [cytosol] + Phosphate [cytosol] + 1,2-ditetradecanoyl-sn-glycerol 3-phosphate [periplasm] | several | - | WP_039630612.1 or WP_039632923.1 | -
PA160abcpp: Phosphatidate transport via ABC system (n-C16:0, periplasm) | ATP [cytosol] + H2O [cytosol] + 1,2-dihexadecanoyl-sn-glycerol 3-phosphate [cytosol] -> ADP [cytosol] + H+ [cytosol] + Phosphate [cytosol] + 1,2-dihexadecanoyl-sn-glycerol 3-phosphate [periplasm] | several | - | WP_039630612.1 or WP_039632923.1 | -
PA161abcpp: Phosphatidate transport via ABC system (n-C16:1, periplasm) | ATP [cytosol] + H2O [cytosol] + 1,2-dihexadec-9-enoyl-sn-glycerol 3-phosphate [cytosol] -> ADP [cytosol] + H+ [cytosol] + Phosphate [cytosol] + 1,2-dihexadec-9-enoyl-sn-glycerol 3-phosphate [periplasm] | several | - | WP_039630612.1 or WP_039632923.1 | -
PA180abcpp: Phosphatidate transport via ABC system (n-C18:0, periplasm) | ATP [cytosol] + H2O [cytosol] + 1,2-dioctadecanoyl-sn-glycerol 3-phosphate [cytosol] -> ADP [cytosol] + H+ [cytosol] + Phosphate [cytosol] + 1,2-dioctadecanoyl-sn-glycerol 3-phosphate [periplasm] | several | - | WP_039630612.1 or WP_039632923.1 | -
PA181abcpp: Phosphatidate transport via ABC system (n-C18:1, periplasm) | ATP [cytosol] + H2O [cytosol] + 1,2-dioctadec-11-enoyl-sn-glycerol 3-phosphate [cytosol] -> ADP [cytosol] + H+ [cytosol] + Phosphate [cytosol] + 1,2-dioctadec-11-enoyl-sn-glycerol 3-phosphate [periplasm] | several | - | WP_039630612.1 or WP_039632923.1 | -
PE120abcpp: Phosphatidylethanolamine transport via ABC system (n-C12:0, periplasm) | ATP [cytosol] + H2O [cytosol] + Phosphatidylethanolamine (didodecanoyl, n-C12:0) [cytosol] -> ADP [cytosol] + H+ [cytosol] + Phosphate [cytosol] + Phosphatidylethanolamine (didodecanoyl, n-C12:0) [periplasm] | several | - | WP_039630612.1 or WP_039632923.1 or WP_039633027.1 | -
PE140abcpp: Phosphatidylethanolamine transport via ABC system (n-C14:0, periplasm) | ATP [cytosol] + H2O [cytosol] + Phosphatidylethanolamine (ditetradecanoyl, n-C14:0) [cytosol] -> ADP [cytosol] + H+ [cytosol] + Phosphate [cytosol] + Phosphatidylethanolamine (ditetradecanoyl, n-C14:0) [periplasm] | several | - | WP_039630612.1 or WP_039632923.1 | -
PE141abcpp: Phosphatidylethanolamine transport via ABC system (n-C14:1, periplasm) | ATP [cytosol] + H2O [cytosol] + Phosphatidylethanolamine (ditetradec-7-enoyl, n-C14:1) [cytosol] -> ADP [cytosol] + H+ [cytosol] + Phosphate [cytosol] + Phosphatidylethanolamine (ditetradec-7-enoyl, n-C14:1) [periplasm] | several | - | WP_039630612.1 or WP_039632923.1 | -
PE160abcpp: Phosphatidylethanolamine transport via ABC system (n-C16:0, periplasm) | ATP [cytosol] + H2O [cytosol] + Phosphatidylethanolamine (dihexadecanoyl, n-C16:0) [cytosol] -> ADP [cytosol] + H+ [cytosol] + Phosphate [cytosol] + Phosphatidylethanolamine (dihexadecanoyl, n-C16:0) [periplasm] | several | - | WP_039630612.1 or WP_039632923.1 or WP_039633027.1 | -
PE161abcpp: Phosphatidylethanolamine transport via ABC system (n-C16:1, periplasm) | ATP [cytosol] + H2O [cytosol] + Phosphatidylethanolamine (dihexadec-9enoyl, n-C16:1) [cytosol] -> ADP [cytosol] + H+ [cytosol] + Phosphate [cytosol] + Phosphatidylethanolamine (dihexadec-9enoyl, n-C16:1) [periplasm] | several | - | WP_039630612.1 or WP_039632923.1 or WP_039633027.1 | -
PE180abcpp: Phosphatidylethanolamine transport via ABC system (n-C18:0, periplasm) | ATP [cytosol] + H2O [cytosol] + Phosphatidylethanolamine (dioctadecanoyl, n-C18:0) [cytosol] -> ADP [cytosol] + H+ [cytosol] + Phosphate [cytosol] + Phosphatidylethanolamine (dioctadecanoyl, n-C18:0) [periplasm] | several | - | WP_039630612.1 or WP_039632923.1 or WP_039633027.1 | -
PE181abcpp: Phosphatidylethanolamine transport via ABC system (n-C18:1, periplasm) | ATP [cytosol] + H2O [cytosol] + Phosphatidylethanolamine (dioctadec-11-enoyl, n-C18:1) [cytosol] -> ADP [cytosol] + H+ [cytosol] + Phosphate [cytosol] + Phosphatidylethanolamine (dioctadec-11-enoyl, n-C18:1) [periplasm] | several | - | WP_039630612.1 or WP_039632923.1 or WP_039633027.1 | -
PG120abcpp: Phosphatidylglycerol transport via ABC system (n-C12:0, periplasm) | ATP [cytosol] + H2O [cytosol] + Phosphatidylglycerol (didodecanoyl, n-C12:0) [cytosol] -> ADP [cytosol] + H+ [cytosol] + Phosphate [cytosol] + Phosphatidylglycerol (didodecanoyl, n-C12:0) [periplasm] | several | - | WP_039630612.1 or WP_039632923.1 | -
PG140abcpp: Phosphatidylglycerol transport via ABC system (n-C14:0, periplasm) | ATP [cytosol] + H2O [cytosol] + Phosphatidylglycerol (ditetradecanoyl, n-C14:0) [cytosol] -> ADP [cytosol] + H+ [cytosol] + Phosphate [cytosol] + Phosphatidylglycerol (ditetradecanoyl, n-C14:0) [periplasm] | several | - | WP_039630612.1 or WP_039632923.1 | -
PG141abcpp: Phosphatidylglycerol transport via ABC system (n-C14:1, periplasm) | ATP [cytosol] + H2O [cytosol] + Phosphatidylglycerol (ditetradec-7-enoyl, n-C14:1) [cytosol] -> ADP [cytosol] + H+ [cytosol] + Phosphate [cytosol] + Phosphatidylglycerol (ditetradec-7-enoyl, n-C14:1) [periplasm] | several | - | WP_039630612.1 or WP_039632923.1 | -
PG160abcpp: Phosphatidylglycerol transport via ABC system (n-C16:0, periplasm) | ATP [cytosol] + H2O [cytosol] + Phosphatidylglycerol (dihexadecanoyl, n-C16:0) [cytosol] -> ADP [cytosol] + H+ [cytosol] + Phosphate [cytosol] + Phosphatidylglycerol (dihexadecanoyl, n-C16:0) [periplasm] | several | - | WP_039630612.1 or WP_039632923.1 | -
PG161abcpp: Phosphatidylglycerol transport via ABC system (n-C16:1, periplasm) | ATP [cytosol] + H2O [cytosol] + Phosphatidylglycerol (dihexadec-9-enoyl, n-C16:1) [cytosol] -> ADP [cytosol] + H+ [cytosol] + Phosphate [cytosol] + Phosphatidylglycerol (dihexadec-9-enoyl, n-C16:1) [periplasm] | several | - | WP_039630612.1 or WP_039632923.1 | -
PG181abcpp: Phosphatidylglycerol transport via ABC system (n-C18:1, periplasm) | ATP [cytosol] + H2O [cytosol] + Phosphatidylglycerol (dioctadec-11-enoyl, n-C18:1) [cytosol] -> ADP [cytosol] + H+ [cytosol] + Phosphate [cytosol] + Phosphatidylglycerol (dioctadec-11-enoyl, n-C18:1) [periplasm] | several | - | WP_039630612.1 or WP_039632923.1 | -
PGP120abcpp: Phosphatidylglycerophosphate transport via ABC system (n-C12:0, periplasm) | ATP [cytosol] + H2O [cytosol] + Phosphatidylglycerophosphate (didodecanoyl, n-C12:0) [cytosol] -> ADP [cytosol] + H+ [cytosol] + Phosphate [cytosol] + Phosphatidylglycerophosphate (didodecanoyl, n-C12:0) [periplasm] | several | - | WP_039630612.1 or WP_039632923.1 or WP_039633027.1 | -
PGP140abcpp: Phosphatidylglycerophosphate transport via ABC system (n-C14:0, periplasm) | ATP [cytosol] + H2O [cytosol] + Phosphatidylglycerophosphate (ditetradecanoyl, n-C14:0) [cytosol] -> ADP [cytosol] + H+ [cytosol] + Phosphate [cytosol] + Phosphatidylglycerophosphate (ditetradecanoyl, n-C14:0) [periplasm] | several | - | WP_039630612.1 or WP_039632923.1 | -
PGP160abcpp: Phosphatidylglycerophosphate transport via ABC system (n-C16:0, periplasm) | ATP [cytosol] + H2O [cytosol] + Phosphatidylglycerophosphate (dihexadecanoyl, n-C16:0) [cytosol] -> ADP [cytosol] + H+ [cytosol] + Phosphate [cytosol] + Phosphatidylglycerophosphate (dihexadecanoyl, n-C16:0) [periplasm] | several | - | WP_039630612.1 or WP_039632923.1 or WP_039633027.1 | -
PGP161abcpp: Phosphatidylglycerophosphate transport via ABC system (n-C16:1, periplasm) | ATP [cytosol] + H2O [cytosol] + Phosphatidylglycerophosphate (dihexadec-9-enoyl, n-C16:1) [cytosol] -> ADP [cytosol] + H+ [cytosol] + Phosphate [cytosol] + Phosphatidylglycerophosphate (dihexadec-9-enoyl, n-C16:1) [periplasm] | several | - | WP_039630612.1 or WP_039632923.1 or WP_039633027.1 | -
PGP181abcpp: Phosphatidylglycerophosphate transport via ABC system (n-C18:1, periplasm) | ATP [cytosol] + H2O [cytosol] + Phosphatidylglycerophosphate (dioctadec-11-enoyl, n-C18:1) [cytosol] -> ADP [cytosol] + H+ [cytosol] + Phosphate [cytosol] + Phosphatidylglycerophosphate (dioctadec-11-enoyl, n-C18:1) [periplasm] | several | - | WP_039630612.1 or WP_039632923.1 or WP_039633027.1 | -
PHEMEabcpp: Protoheme transport via ABC system (periplasm) | ATP [cytosol] + H2O [cytosol] + Protoheme [cytosol] -> ADP [cytosol] + H+ [cytosol] + Phosphate [cytosol] + Protoheme [periplasm] | several | 3.6.3.41 | WP_039631331.1 and WP_039631332.1 and WP_039631340.1 | -
PPA_1pp: Inorganic diphosphatase (one proton translocation) (periplasm) | H2O [cytosol] + Diphosphate [cytosol] -> 2 Phosphate [cytosol] + H+ [periplasm] | several | 3.6.1.1 | WP_039635206.1 | -
PROGLYabcpp: L-Prolinylglycine (Pro-Gly) transport via ABC system (periplasm) | ATP [cytosol] + H2O [cytosol] + L-Prolinylglycine [periplasm] -> ADP [cytosol] + H+ [cytosol] + Phosphate [cytosol] + L-Prolinylglycine [cytosol] | several | - | WP_039634681.1 and WP_039636296.1 and WP_039636298.1 and WP_039636300.1 and WP_052268272.1 | -
PTRCt2pp: Putrescine transport in via proton symport | H+ [periplasm] + Putrescine [periplasm] -> H+ [cytosol] + Putrescine [cytosol] | several | - | WP_039629642.1 | -
SALCHS4abcpp: Salmochelin S4 transport via ABC system periplasm | ATP [cytosol] + H2O [cytosol] + Salmochelin-S4 [cytosol] -> ADP [cytosol] + H+ [cytosol] + Phosphate [cytosol] + Salmochelin-S4 [periplasm] | several | - | WP_039630096.1 | -
SERt2rpp: L-serine reversible transport via proton symport (periplasm) | H+ [periplasm] + L-Serine [periplasm] <-> H+ [cytosol] + L-Serine [cytosol] | several | - | - | -
SERt4pp: L-serine via sodium symport (periplasm) | Sodium [periplasm] + L-Serine [periplasm] -> Sodium [cytosol] + L-Serine [cytosol] | several | - | WP_039636157.1 | -
THRt4pp: L-threonine  via sodium symport (periplasm) | Sodium [periplasm] + L-Threonine [periplasm] -> Sodium [cytosol] + L-Threonine [cytosol] | several | - | WP_039636157.1 | -
URIt2pp: Uridine transport in via proton symport (periplasm) | H+ [periplasm] + Uridine [periplasm] <-> H+ [cytosol] + Uridine [cytosol] | several | - | - | -
DARBt2rpp: D-arabinose transport via proton symport (periplasm) | H+ [periplasm] + D Arabinose [periplasm] -> H+ [cytosol] + D Arabinose [cytosol] | several | - | - | -
DARBt3ipp: D-arabinose transport via proton antiport (periplasm) | H+ [periplasm] + D Arabinose [cytosol] -> H+ [cytosol] + D Arabinose [periplasm] | several | - | WP_039637150.1 | -
FE2Gabcpp: Iron (II) transport via ABC system (GTP) (periplasm) | GTP [cytosol] + H2O [cytosol] + Fe2+ [periplasm] -> Fe2+ [cytosol] + GDP [cytosol] + H+ [cytosol] + Phosphate [cytosol] | several | - | WP_039632126.1 | -
FE2t4pp: Iron(II) transport out via antiport (periplasm) | Fe2+ [cytosol] + H+ [periplasm] + Potassium [periplasm] -> H+ [cytosol] + Potassium [cytosol] + Fe2+ [periplasm] | several | - | - | -